PlantSEED subsystem: Carboxylate transport

Organism: Medicago truncatula. PlantSEED functional roles with their genes and reactions; genes were assigned by protein similarity to curated Arabidopsis enzymes.

Mitochondrial pyruvate carrier (TC 2.A.105)
  genes: Medtr1g112340.1
  Pyruvate [outside] + H+ [outside] <=> Pyruvate [inside] + H+ [inside]

Class: Central Carbon; Transport